A KEGG organism pathway
Organism: Thiomicrorhabdus lithotrophica (Prokaryotes > Bacteria > other Gammaproteobacteria > Thiomicrorhabdus)
Genes are placed on KEGG's reference pathway by orthology. The organism may not use every step.

## Genes
- fliE (NR989_03735): flagellar hook-basal body complex protein FliE [K02408]
- fliF (NR989_03740): flagellar M-ring protein FliF [K02409]
- fliG (NR989_03745): flagellar motor switch protein FliG [K02410]
- NR989_03750: FliH/SctL family protein [K02411]
- fliI (NR989_03755): flagellar protein export ATPase FliI [K02412; EC 7.4.2.8]
- fliJ (NR989_03760): flagellar export protein FliJ [K02413]
- NR989_03765: flagellar hook-length control protein FliK [K02414]
- NR989_02950: flagellar basal body-associated FliL family protein [K02415]
- NR989_03785: flagellar basal body-associated FliL family protein [K02415]
- fliM (NR989_03790): flagellar motor switch protein FliM [K02416]
- fliN (NR989_03795): flagellar motor switch protein FliN [K02417]
- fliO (NR989_03800): flagellar biosynthetic protein FliO [K02418]
- fliP (NR989_03805): flagellar type III secretion system pore protein FliP [K02419]
- fliQ (NR989_03810): flagellar biosynthesis protein FliQ [K02420]
- fliR (NR989_03815): flagellar biosynthetic protein FliR [K02421]
- flhA (NR989_03825): flagellar biosynthesis protein FlhA [K02400]
- flhB (NR989_03820): flagellar biosynthesis protein FlhB [K02401]
- flgA (NR989_03560): flagellar basal body P-ring formation chaperone FlgA [K02386]
- flgB (NR989_03575): flagellar basal body rod protein FlgB [K02387]
- flgC (NR989_03580): flagellar basal body rod protein FlgC [K02388]
- NR989_03585: flagellar hook capping protein [K02389]
- NR989_03590: flagellar hook protein FlgE [K02390]
- NR989_03595: flagellar basal body rod protein FlgF [K02391]
- flgG (NR989_03600): flagellar basal-body rod protein FlgG [K02392]
- NR989_03605: flagellar basal body L-ring protein FlgH [K02393]
- NR989_03610: flagellar basal body P-ring protein FlgI [K02394]
- flgK (NR989_03620): flagellar hook-associated protein FlgK [K02396]
- flgL (NR989_03625): flagellar hook-associated protein FlgL [K02397]
- NR989_03535: LPP20 family lipoprotein [K09860]
- NR989_02940: flagellin [K02406]
- NR989_03685: flagellin [K02406]
- NR989_03690: flagellin [K02406]
- fliD (NR989_03705): flagellar filament capping protein FliD [K02407]
- fliS (NR989_03710): flagellar export chaperone FliS [K02422]
- NR989_11275: flagellar protein FliS [K02422]
- NR989_03715: hypothetical protein [K02423]
- NR989_02165: MotA/TolQ/ExbB proton channel family protein [K02556]
- motA (NR989_02240): flagellar motor stator protein MotA [K02556]
- NR989_03445: MotA/TolQ/ExbB proton channel family protein [K02556]
- motA (NR989_03775): flagellar motor stator protein MotA [K02556]
- NR989_02245: OmpA family protein [K02557]
- NR989_03450: flagellar motor protein MotB [K02557]
- motB (NR989_03780): flagellar motor protein MotB [K02557]
- flgM (NR989_03555): flagellar biosynthesis anti-sigma factor FlgM [K02398]
- NR989_03550: flagellar protein FlgN [K02399]
- rpoD (NR989_09785): RNA polymerase sigma factor RpoD [K03086]
- NR989_05670: RNA polymerase factor sigma-54 [K03092]
- NR989_03730: sigma-54 dependent transcriptional regulator [K10943]
- NR989_03840: RNA polymerase sigma factor FliA [K02405]

This pathway is Flagellar assembly - Thiomicrorhabdus lithotrophica.
KEGG pathway tlh02040
Class: Cellular Processes > Cell motility
